Pathway: Nucleotide excision repair - Kineobactrum salinum
KEGG pathway kim03420
Organism: Kineobactrum salinum (Prokaryotes > Bacteria > other Gammaproteobacteria > Kineobactrum)
Genes are placed on KEGG's reference pathway by orthology. The organism may not use every step.
Class: Genetic Information Processing > Replication and repair

Nucleotide excision repair (NER) is a mechanism to recognize and repair bulky DNA damage caused by compounds, environmental carcinogens, and exposure to UV-light. In humans hereditary defects in the NER pathway are linked to at least three diseases: xeroderma pigmentosum (XP), Cockayne syndrome (CS), and trichothiodystrophy (TTD). The repair of damaged DNA involves at least 30 polypeptides within two different sub-pathways of NER known as transcription-coupled repair (TCR-NER) and global genome repair (GGR-NER). TCR refers to the expedited repair of lesions located in the actively transcribed strand of genes by RNA polymerase II (RNAP II). In GGR-NER the first step of damage recognition involves XPC-hHR23B complex together with XPE complex (in prokaryotes, uvrAB complex). The following steps of GGR-NER and TCR-NER are similar.

## Genes
  uvrC (G3T16_20190): excinuclease ABC subunit UvrC [K03703]
  uvrD (G3T16_09355): DNA helicase II [K03657; EC 5.6.2.4]
  polA (G3T16_09890): DNA polymerase I [K02335; EC 2.7.7.7]
  ligA (G3T16_02265): NAD-dependent DNA ligase LigA [K01972; EC 6.5.1.2]
  G3T16_10730: ATP-dependent DNA helicase [K10844; EC 5.6.2.3]
